Organism: Thalassoglobus neptunius. Proteins placed by automatic annotation (unreviewed entries).

Sub-pathway: L-tryptophan from chorismate
Step 1 of 5: anthranilate synthase (EC 4.1.3.27). Genes: trpE (KOR42_40380, A0A5C5WBF8)
  chorismate + L-glutamine = anthranilate + pyruvate + L-glutamate + H(+) [RHEA:21732]
Step 2 of 5: anthranilate phosphoribosyltransferase (EC 2.4.2.18). Genes: trpD (KOR42_38490, A0A5C5WH73)
  N-(5-phospho-beta-D-ribosyl)anthranilate + diphosphate = 5-phospho-alpha-D-ribose 1-diphosphate + anthranilate [RHEA:11768]
Step 3 of 5: phosphoribosylanthranilate isomerase (EC 5.3.1.24). Genes: trpF (KOR42_38500, A0A5C5WGI9)
  N-(5-phospho-beta-D-ribosyl)anthranilate = 1-(2-carboxyphenylamino)-1-deoxy-D-ribulose 5-phosphate [RHEA:21540]
Step 4 of 5: indole-3-glycerol-phosphate synthase (EC 4.1.1.48). Genes: trpC (KOR42_00360, A0A5C5X3C7)
  1-(2-carboxyphenylamino)-1-deoxy-D-ribulose 5-phosphate + H(+) = (1S,2R)-1-C-(indol-3-yl)glycerol 3-phosphate + CO2 + H2O [RHEA:23476]
Step 5 of 5: tryptophan synthase (EC 4.2.1.20). Genes: trpB (KOR42_27230, A0A5C5WY41), trpA (KOR42_27220, A0A5C5X0A9)
  (1S,2R)-1-C-(indol-3-yl)glycerol 3-phosphate + L-serine = D-glyceraldehyde 3-phosphate + L-tryptophan + H2O [RHEA:10532]

Pathway: L-tryptophan biosynthesis (amino-acid biosynthesis) in Thalassoglobus neptunius.
